Pathway: Pentose phosphate pathway - Rhodoferax mekongensis
KEGG pathway rmk00030
Organism: Rhodoferax mekongensis (Prokaryotes > Bacteria > Betaproteobacteria > Rhodoferax)
Projected from a reference pathway through KEGG orthologs, so not all of it need apply to this organism.
Class: Metabolism > Carbohydrate metabolism

Pentose phosphate pathway, non-oxidative phase, fructose-6P => ribose-5P (module M00007, complete in this genome):
(1) D-Fructose 6-phosphate + D-Glyceraldehyde 3-phosphate <=> D-Erythrose 4-phosphate + D-Xylulose 5-phosphate (R01067, EC 2.2.1.1). Catalysed by transketolase: tkt (RAN89_03420).
(2) D-Erythrose 4-phosphate + D-Fructose 6-phosphate <=> Sedoheptulose 7-phosphate + D-Glyceraldehyde 3-phosphate. Sedoheptulose 7-phosphate + D-Glyceraldehyde 3-phosphate <=> D-Erythrose 4-phosphate + D-Fructose 6-phosphate (R08575, EC 2.2.1.2). Catalysed by transaldolase: tal (RAN89_17800).
(3) Sedoheptulose 7-phosphate + D-Glyceraldehyde 3-phosphate <=> D-Ribose 5-phosphate + D-Xylulose 5-phosphate (R01641, EC 2.2.1.1). Catalysed by transketolase: tkt.
(4) D-Xylulose 5-phosphate <=> D-Ribulose 5-phosphate. D-Ribulose 5-phosphate <=> D-Xylulose 5-phosphate (R01529, EC 5.1.3.1). Catalysed by ribulose-phosphate 3-epimerase: rpe (RAN89_00730).
(5) D-Ribulose 5-phosphate <=> D-Ribose 5-phosphate. D-Ribose 5-phosphate <=> D-Ribulose 5-phosphate (R01056, EC 5.3.1.6). Catalysed by ribose 5-phosphate isomerase A: rpiA (RAN89_10810).

Pentose phosphate pathway (Pentose phosphate cycle) (module M00004, partly present):
(1) beta-D-Glucose 6-phosphate => D-Glucono-1,5-lactone 6-phosphate. beta-D-Glucose 6-phosphate + NADP+ <=> D-Glucono-1,5-lactone 6-phosphate + NADPH + H+ (R02736, EC 1.1.1.363, 1.1.1.49). Catalysed by glucose-6-phosphate 1-dehydrogenase: zwf (RAN89_17805). Alternatively: beta-D-Glucose 6-phosphate + NAD+ <=> D-Glucono-1,5-lactone 6-phosphate + NADH + H+ (R10907, EC 1.1.1.363). Catalysed by glucose-6-phosphate 1-dehydrogenase: zwf.
(2) D-Glucono-1,5-lactone 6-phosphate => 6-Phospho-D-gluconate. Reaction R02035. No gene is listed for this step.
(3) 6-Phospho-D-gluconate => D-Ribulose 5-phosphate. Reaction R01528 or R10221. No gene is listed for this step.
(4) D-Ribulose 5-phosphate <=> D-Xylulose 5-phosphate. Reaction R01529 (rpe), as in step 4 of module M00007.
(5) From the product of step 3: D-Ribulose 5-phosphate <=> D-Ribose 5-phosphate. Reaction R01056 (rpiA), as in step 5 of module M00007.
(6) D-Ribose 5-phosphate + D-Xylulose 5-phosphate <=> Sedoheptulose 7-phosphate + D-Glyceraldehyde 3-phosphate. Reaction R01641 (tkt), as in step 3 of module M00007.
(7) Sedoheptulose 7-phosphate + D-Glyceraldehyde 3-phosphate <=> D-Erythrose 4-phosphate + D-Fructose 6-phosphate. Reaction R08575 (tal), as in step 2 of module M00007.
(8) D-Erythrose 4-phosphate + D-Xylulose 5-phosphate <=> D-Fructose 6-phosphate + D-Glyceraldehyde 3-phosphate. Reaction R01067 (tkt), as in step 1 of module M00007.
(9) D-Fructose 6-phosphate <=> alpha-D-Glucose 6-phosphate. alpha-D-Glucose 6-phosphate <=> D-Fructose 6-phosphate (R13199, EC 5.3.1.9). Catalysed by glucose-6-phosphate isomerase: pgi (RAN89_17795).
(10) alpha-D-Glucose 6-phosphate <=> beta-D-Glucose 6-phosphate (R02739, EC 5.3.1.9). Catalysed by glucose-6-phosphate isomerase: pgi.

Entner-Doudoroff pathway, glucose-6P => glyceraldehyde-3P + pyruvate (module M00008, partly present):
(1) beta-D-Glucose 6-phosphate => D-Glucono-1,5-lactone 6-phosphate. Reaction R02736 (zwf), as in step 1 of module M00004.
(2) D-Glucono-1,5-lactone 6-phosphate => 6-Phospho-D-gluconate. Reaction R02035. No gene is listed for this step.
(3) 6-Phospho-D-gluconate => 2-Dehydro-3-deoxy-6-phospho-D-gluconate. 6-Phospho-D-gluconate <=> 2-Dehydro-3-deoxy-6-phospho-D-gluconate + H2O (R02036, EC 4.2.1.12). Catalysed by phosphogluconate dehydratase: edd (RAN89_16395).
(4) 2-Dehydro-3-deoxy-6-phospho-D-gluconate <=> D-Glyceraldehyde 3-phosphate + Pyruvate (R05605, EC 4.1.2.14). Catalysed by 2-dehydro-3-deoxyphosphogluconate aldolase / (4S)-4-hydroxy-2-oxoglutarate aldolase: eda (RAN89_16390).

Further reactions:
- D-Fructose 1,6-bisphosphate <=> D-Glyceraldehyde 3-phosphate. D-Fructose 1,6-bisphosphate <=> Glycerone phosphate + D-Glyceraldehyde 3-phosphate (R01068, EC 4.1.2.13). Catalysed by fructose-bisphosphate aldolase, class II: fba (RAN89_04075).
- D-Ribose 5-phosphate <=> 5-Phospho-alpha-D-ribose 1-diphosphate. ATP + D-Ribose 5-phosphate <=> AMP + 5-Phospho-alpha-D-ribose 1-diphosphate (R01049, EC 2.7.6.1). Catalysed by ribose-phosphate pyrophosphokinase: RAN89_17480.
- 2-Dehydro-3-deoxy-D-gluconate => 2-Dehydro-3-deoxy-6-phospho-D-gluconate. ATP + 2-Dehydro-3-deoxy-D-gluconate <=> ADP + 2-Dehydro-3-deoxy-6-phospho-D-gluconate (R01541, EC 2.7.1.45). Catalysed by 2-dehydro-3-deoxygluconokinase: RAN89_11085.
- D-Fructose 1,6-bisphosphate => D-Fructose 6-phosphate. D-Fructose 1,6-bisphosphate + H2O <=> D-Fructose 6-phosphate + Orthophosphate (R00762, EC 3.1.3.11). Catalysed by fructose-1,6-bisphosphatase I: RAN89_16825.
- alpha-D-Glucose 6-phosphate <=> beta-D-Fructose 6-phosphate (R02740, EC 5.3.1.9). Catalysed by glucose-6-phosphate isomerase: pgi.
- D-Gluconic acid => 6-Phospho-D-gluconate. ATP + D-Gluconic acid <=> ADP + 6-Phospho-D-gluconate (R01737, EC 2.7.1.12). Catalysed by gluconokinase: RAN89_15570.
- D-Gluconic acid <=> 2-Keto-D-gluconic acid. D-Gluconic acid + NADP+ <=> 2-Keto-D-gluconic acid + NADPH + H+ (R01739, EC 1.1.1.215). Catalysed by glyoxylate/hydroxypyruvate/2-ketogluconate reductase: RAN89_14085.
- D-Glycerate => 2-Phospho-D-glycerate. D-Glycerate + ATP <=> 2-Phospho-D-glycerate + ADP (R08572, EC 2.7.1.165). Catalysed by glycerate 2-kinase: RAN89_16995.
- D-Ribose <=> D-Ribose 5-phosphate. ATP + D-Ribose <=> ADP + D-Ribose 5-phosphate (R01051, EC 2.7.1.15). Catalysed by ribokinase: RAN89_11750.
- alpha-D-Ribose 1-phosphate <=> D-Ribose 5-phosphate (R01057, EC 5.4.2.2). Catalysed by phosphoglucomutase: RAN89_11520; phosphomannomutase / phosphoglucomutase: RAN89_16600.
- Deoxyribose <=> 2-Deoxy-D-ribose 5-phosphate. 2-Deoxy-D-ribose 5-phosphate + ADP <=> Deoxyribose + ATP (R02750, EC 2.7.1.15). Catalysed by ribokinase: RAN89_11750.
- D-Ribose 1,5-bisphosphate => 5-Phospho-alpha-D-ribose 1-diphosphate. D-Ribose 1,5-bisphosphate + ATP <=> 5-Phospho-alpha-D-ribose 1-diphosphate + ADP (R06836, EC 2.7.4.23). Catalysed by ribose 1,5-bisphosphokinase: RAN89_16515.

Modules complete in this genome:
- PRPP biosynthesis, ribose-5P => PRPP (M00005)
- Pentose phosphate pathway, non-oxidative phase, fructose-6P => ribose-5P (M00007)
